# Cstf2
Organism: Rattus norvegicus (translated from human by orthology)
Identifier: A0A8J8XR33

Regulation collected from pathway and interaction resources:
1. Sympk activates Cstf2 [HINT, HPRD, SPIKE; PMID 10669729, 33961781, 21896654, 16713569]
2. A6J4J4 acts on Cstf2 [SPIKE; PMID 17525332]
3. Pcf11 activates Cstf2 [SPIKE, Wang; PMID 16713569]
4. Signalling regulators without a cited paper, each activates Cstf2: Cpsf7, Nudt21 [Wang]
5. E2f4 regulates transcription of Cstf2 [HTRIdb; PMID 17531812]
6. Esr1 regulates transcription of Cstf2 [HTRIdb; PMID 18414489]
7. Binding partners, no direction known: A0A8I5ZJM1 [HPRD, SPIKE; PMID 11389848, 17145710]; A6HNU3 [HINT, HPRD, SPIKE, Wang; PMID 10669729, 35177536, 16713569]; A6J690 [HPRD, SPIKE; PMID 16713569]; A6JE40 [HPRD, SPIKE; PMID 16169070, 16713569]; A6KDR5 [HPRD, InnateDB, SPIKE; PMID 16169070, 16713569]; Bard1 [HINT, IntAct; PMID 10477523, 20379136]; Cep126 [HPRD, SPIKE; PMID 16169070, 17145710]; Chd3 [HPRD, SPIKE; PMID 16169070, 16713569]; Ddx1 [BioGRID, HPRD, SPIKE; PMID 11598190, 16713569]; Ech1 [HPRD, SPIKE; PMID 16169070, 16713569]; Eef1g [HPRD, SPIKE; PMID 16169070, 16713569]; Fez1 [HPRD, SPIKE; PMID 16169070, 16713569]; Hgs [HuRI, IntAct; PMID 25416956, 32296183]; Immt [HPRD, SPIKE; PMID 16169070, 16713569]; Kat5 [HPRD, SPIKE; PMID 16169070, 16713569]; Tfg [HuRI, IntAct; PMID 25416956, 32296183]; Ubqln1 [HPRD, HuRI, IntAct, SPIKE; PMID 16189514, 25416956, 32296183, 16713569]